A KEGG organism pathway
Organism: Spirosoma radiotolerans (Prokaryotes > Bacteria > Bacteroidota > Spirosoma)
Genes are placed on KEGG's reference pathway by orthology. The organism may not use every step.

## Reaction sequence 1
(1) 5-(2-Hydroxyethyl)-4-methylthiazole => 4-Methyl-5-(2-phosphooxyethyl)thiazole. ATP + 5-(2-Hydroxyethyl)-4-methylthiazole <=> ADP + 4-Methyl-5-(2-phosphooxyethyl)thiazole (R04448, EC 2.7.1.50). Catalysed by hydroxyethylthiazole kinase: SD10_19530.
(2) New starting compound: 4-Amino-5-hydroxymethyl-2-methylpyrimidine => 4-Amino-2-methyl-5-(phosphooxymethyl)pyrimidine. ATP + 4-Amino-5-hydroxymethyl-2-methylpyrimidine <=> ADP + 4-Amino-2-methyl-5-(phosphooxymethyl)pyrimidine (R03471, EC 2.7.1.49). Catalysed by hydroxymethylpyrimidine/phosphomethylpyrimidine kinase: SD10_19540.
(3) 4-Amino-2-methyl-5-(phosphooxymethyl)pyrimidine => 4-Amino-5-hydroxymethyl-2-methylpyrimidine diphosphate. ATP + 4-Amino-2-methyl-5-(phosphooxymethyl)pyrimidine <=> ADP + 4-Amino-5-hydroxymethyl-2-methylpyrimidine diphosphate (R04509, EC 2.7.4.7). Catalysed by hydroxymethylpyrimidine/phosphomethylpyrimidine kinase: SD10_19540.
(4) 4-Amino-5-hydroxymethyl-2-methylpyrimidine diphosphate + 4-Methyl-5-(2-phosphooxyethyl)thiazole => Thiamin monophosphate. 4-Amino-5-hydroxymethyl-2-methylpyrimidine diphosphate + 4-Methyl-5-(2-phosphooxyethyl)thiazole <=> Diphosphate + Thiamin monophosphate (R03223, EC 2.5.1.3). Catalysed by thiamine-phosphate pyrophosphorylase: SD10_19535.

## Reaction sequence 2 (genes listed for only part of it)
(1) Glycine + NAD+ => ADP-5-ethyl-4-methylthiazole-2-carboxylate. Reaction R12026. No gene is listed for this step.
(2) ADP-5-ethyl-4-methylthiazole-2-carboxylate => 2-(2-Carboxy-4-methylthiazol-5-yl)ethyl phosphate. Reaction R10711. No gene is listed for this step.
(3) New starting compound: Aminoimidazole ribotide => 4-Amino-2-methyl-5-(phosphooxymethyl)pyrimidine. Reaction R03472. No gene is listed for this step.
(4) 4-Amino-2-methyl-5-(phosphooxymethyl)pyrimidine => 4-Amino-5-hydroxymethyl-2-methylpyrimidine diphosphate. Reaction R04509 (SD10_19540), as in step 3 of reaction sequence 1.
(5) 4-Amino-5-hydroxymethyl-2-methylpyrimidine diphosphate + 2-(2-Carboxy-4-methylthiazol-5-yl)ethyl phosphate => Thiamin monophosphate. 4-Amino-5-hydroxymethyl-2-methylpyrimidine diphosphate + 2-(2-Carboxy-4-methylthiazol-5-yl)ethyl phosphate <=> Thiamin monophosphate + Diphosphate + CO2 (R10712, EC 2.5.1.3). Catalysed by thiamine-phosphate pyrophosphorylase: SD10_19535.
(6) Thiamin monophosphate => Thiamin diphosphate. ATP + Thiamin monophosphate <=> ADP + Thiamin diphosphate (R00617, EC 2.7.4.16). Catalysed by thiamine-monophosphate kinase: SD10_26135.

## Further reactions
* Glycine => Iminoglycine. Glycine + Oxygen <=> Iminoglycine + Hydrogen peroxide (R07463, EC 1.4.3.19). Catalysed by glycine oxidase: SD10_19730.
* Thiamin monophosphate => Thiamine. Thiamin monophosphate + H2O <=> Thiamine + Orthophosphate (R02135, EC 3.1.3.100). Catalysed by ribosome biogenesis GTPase / thiamine phosphate phosphatase: SD10_25120.
* Thiamine => Thiamin diphosphate. ATP + Thiamine <=> AMP + Thiamin diphosphate (R00619, EC 2.7.6.2). Catalysed by thiamine pyrophosphokinase: SD10_14775.
* Thiamin diphosphate => Thiamin monophosphate. Thiamin diphosphate + H2O <=> Thiamin monophosphate + Orthophosphate (R00615, EC 3.6.1.-). Catalysed by ribosome biogenesis GTPase / thiamine phosphate phosphatase: SD10_25120.
* Thiamin diphosphate => Thiamin triphosphate. Thiamin diphosphate + ADP <=> Thiamin triphosphate + AMP (R11319, EC 2.7.4.3). Catalysed by adenylate kinase: SD10_28135.
* Thiamine => 4-Amino-5-hydroxymethyl-2-methylpyrimidine + 5-(2-Hydroxyethyl)-4-methylthiazole. Thiamine + H2O <=> 4-Amino-5-hydroxymethyl-2-methylpyrimidine + 5-(2-Hydroxyethyl)-4-methylthiazole + H+ (R02133, EC 3.5.99.2). Catalysed by thiaminase (transcriptional activator TenA): SD10_19545.
* 4-Amino-5-aminomethyl-2-methylpyrimidine => 4-Amino-5-hydroxymethyl-2-methylpyrimidine. 4-Amino-5-aminomethyl-2-methylpyrimidine + H2O <=> 4-Amino-5-hydroxymethyl-2-methylpyrimidine + Ammonia (R09993, EC 3.5.99.2). Catalysed by thiaminase (transcriptional activator TenA): SD10_19545.
* D-Glyceraldehyde 3-phosphate + Pyruvate => 1-Deoxy-D-xylulose 5-phosphate. Pyruvate + D-Glyceraldehyde 3-phosphate <=> 1-Deoxy-D-xylulose 5-phosphate + CO2 (R05636, EC 2.2.1.7). Catalysed by 1-deoxy-D-xylulose-5-phosphate synthase: SD10_26795.
* [Enzyme]-cysteine + L-Cysteine => [Enzyme]-S-sulfanylcysteine. [Enzyme]-cysteine + L-Cysteine <=> [Enzyme]-S-sulfanylcysteine + L-Alanine (R07460, EC 2.8.1.7). Catalysed by cysteine desulfurase: SD10_13865, SD10_20695.

## Compounds on the reference map, across all species
NAD+; Pyridoxal phosphate; Pyruvate; Glycine; Thiamin diphosphate; L-Tyrosine; L-Cysteine; D-Glyceraldehyde 3-phosphate; Thiamine; Thiamin monophosphate; 4-Amino-5-hydroxymethyl-2-methylpyrimidine; Thiamine acetic acid; Thiamin triphosphate; Aminoimidazole ribotide; 5-(2-Hydroxyethyl)-4-methylthiazole; 4-Methyl-5-(2-phosphooxyethyl)thiazole; 4-Amino-2-methyl-5-(phosphooxymethyl)pyrimidine; 4-Amino-5-hydroxymethyl-2-methylpyrimidine diphosphate; Thiamine aldehyde; 1-Deoxy-D-xylulose 5-phosphate; Iminoglycine; Sulfur-carrier protein; [Enzyme]-cysteine; [Enzyme]-S-sulfanylcysteine; Adenylyl-[sulfur-carrier protein]; Thiocarboxy-[sulfur-carrier protein]; N-Formyl-4-amino-5-aminomethyl-2-methylpyrimidine; 2-[(2R,5Z)-2-Carboxy-4-methylthiazol-5(2H)-ylidene]ethyl phosphate; 2-(2-Carboxy-4-methylthiazol-5-yl)ethyl phosphate; 4-Amino-5-aminomethyl-2-methylpyrimidine; ADP-5-ethyl-4-methylthiazole-2-carboxylate

Name of this pathway: Thiamine metabolism - Spirosoma radiotolerans
KEGG pathway srd00730
Class: Metabolism > Metabolism of cofactors and vitamins

## Modules complete in this genome
* Thiamine salvage pathway, HMP/HET => TMP (M00899)

## Related pathways
* Glycolysis / Gluconeogenesis; Purine metabolism; Glycine, serine and threonine metabolism; Cysteine and methionine metabolism; Phenylalanine, tyrosine and tryptophan biosynthesis; Vitamin B6 metabolism
